Organism: Avicennia marina
Source: MapMan bin assignment (PLAZA 5.0)

Genes assigned to this bin (1):
- MSTRG.13022

MapMan bin: RNA processing > RNA surveillance > mRNA deadenylation-dependent decay > mRNA deadenylation > poly(A)-specific ribonuclease (PARN)
Identifier: 16.4.2.1.1
Parent bin: RNA processing > RNA surveillance > mRNA deadenylation-dependent decay > mRNA deadenylation
